Organism: Rattus norvegicus (translated from human by orthology)
Evidence: text mining, prediction, high-throughput screens or automatic expansion of pathway diagrams; not curated as such by hand

Text-mined or predicted regulation:
1. Transcription factors without a cited paper, each regulates transcription of [this gene product]: A0A8I5ZMQ8, A6HC66, Egr1, Foxa1, Gata2, Mitf, Tal1, Tfap2c [PAZAR, DoRothEA confidence D]; Mbd1 [ReMap, DoRothEA confidence D]

Target: A0A8I5ZQB2
Identifier: A0A8I5ZQB2